Secondary metabolism > terpenoids > cycloartenol biosynthesis > squalene synthase
Aquilegia oxysepala, MapMan bin assignment (PLAZA 5.0)

Identifier: 9.1.5.1
Parent bin: Secondary metabolism > terpenoids > cycloartenol biosynthesis

Genes assigned to this bin (1):
- Aqoxy6G02820
